Organism: Haloferax elongans ATCC BAA-1513. Proteins placed by automatic annotation (unreviewed entries).

Member: coenzyme F420-0:L-glutamate ligase (EC 6.3.2.31); coenzyme F420-1:gamma-L-glutamate ligase (EC 6.3.2.34). Genes: cofE (C453_17609, M0HBC5)
  oxidized coenzyme F420-0 + GTP + L-glutamate = oxidized coenzyme F420-1 + GDP + phosphate + H(+) [RHEA:30555]
  oxidized coenzyme F420-1 + GTP + L-glutamate = oxidized coenzyme F420-2 + GDP + phosphate + H(+) [RHEA:30523]
Member: 2-phospho-L-lactate guanylyltransferase (EC 2.7.7.68). Genes: cofC (C453_16693, M0HG61)
  (2S)-2-phospholactate + GTP + H(+) = (2S)-lactyl-2-diphospho-5'-guanosine + diphosphate [RHEA:63424]
Member: 2-phospho-L-lactate transferase (EC 2.7.8.28). Genes: cofD (C453_15303, M0HHA3)
  (2S)-lactyl-2-diphospho-5'-guanosine + 7,8-didemethyl-8-hydroxy-5-deazariboflavin = oxidized coenzyme F420-0 + GMP + H(+) [RHEA:63444]

Pathway: coenzyme F420 biosynthesis (cofactor biosynthesis) in Haloferax elongans ATCC BAA-1513.
